Organism: Homo sapiens
Category: Metabolite Pathway / Metabolic

Description
(4Z,7E,9E,13Z,16Z,19Z)-11-hydroxydocosa-4,7,9,13,16,19-hexaenoylcarnitine is an acylcarnitine. The general role of acylcarnitines is to transport acyl-groups, organic acids and fatty acids, from the cytoplasm into the mitochondria so that they can be broken down to produce energy. As part of this process, (4Z,7E,9E,13Z,16Z,19Z)-11-hydroxydocosa-4,7,9,13,16,19-hexaenoic acid is first transported into the cell via the long-chain fatty acid transport protein 1 (FATP1). Once inside the cell it undergoes a reaction to form an acyl-CoA derivative called (4Z,7E,9E,13Z,16Z,19Z)-11-hydroxydocosa-4,7,9,13,16,19-hexaenoyl-CoA. This reaction is facilitated by the long-chain fatty-acid CoA ligase 1 protein, which adds a CoA moiety to appropriate acyl groups. Many acyl-CoA groups will then further react with other zwitterionic compounds such as carnitine (to form acylcarnitines) and amino acids (to form acyl amides). The carnitine needed to form acylcarnitines inside the cell is transported into the cell by the organic cation/carnitine transporter 2. In forming an acylcarnitine derivative, (4Z,7E,9E,13Z,16Z,19Z)-11-hydroxydocosa-4,7,9,13,16,19-hexaenoyl-CoA reacts with L-carnitine to form (4Z,7E,9E,13Z,16Z,19Z)-11-hydroxydocosa-4,7,9,13,16,19-hexaenoylcarnitine. This reaction is catalyzed by carnitine O-palmitoyltransferase. This enzyme resides in the mitochondrial outer membrane. While this reaction takes place, the (4Z,7E,9E,13Z,16Z,19Z)-11-hydroxydocosa-4,7,9,13,16,19-hexaenoylcarnitine is moved into the mitochondrial intermembrane space. Following the reaction, the newly synthesized acylcarnitine is transported into the mitochondrial matrix by a mitochondrial carnitine/acylcarnitine carrier protein found in the mitochondrial inner membrane. Once in the matrix, (4Z,7E,9E,13Z,16Z,19Z)-11-hydroxydocosa-4,7,9,13,16,19-hexaenoylcarnitine can react with the carnitine O-palmitoyltransferase 2 enzyme found in the mitochondrial inner membrane to once again form (4Z,7E,9E,13Z,16Z,19Z)-11-hydroxydocosa-4,7,9,13,16,19-hexaenoyl-CoA and L-carnitine. (4Z,7E,9E,13Z,16Z,19Z)-11-hydroxydocosa-4,7,9,13,16,19-hexaenoyl-CoA then enters into the mitochondrial beta-oxidation pathway to form aceytl-CoA. Acetyl-CoA can go on to enter the TCA cycle, or it can react with L-carnitine to form L-acetylcarnitine in a reaction catalyzed by Carnitine O-acetyltransferase. This reaction can occur in both directions, and L-acetylcarnitine and CoA can react to form acetyl-CoA and L-carnitine in certain circumstances. Finally, acetyl-CoA in the cytosol can be catalyzed by acetyl-CoA carboxylase 1 to form malonyl-CoA, which inhibits the action of carnitine O-palmitoyltransferase 1, thereby preventing (4Z,7E,9E,13Z,16Z,19Z)-11-hydroxydocosa-4,7,9,13,16,19-hexaenoylcarnitine from forming and thereby preventing it from being transported into the mitochondria.

Reactions among these elements
1. Malonyl-CoA => Acetyl-CoA + Carbon dioxide; catalyst: Malonyl-CoA decarboxylase, mitochondrial (MLYCD)
2. Acetyl-CoA + L-Carnitine <=> L-Acetylcarnitine + Coenzyme A; catalyst: Carnitine O-acetyltransferase (CRAT)
3. L-Acetylcarnitine + L-Carnitine => Acetyl-CoA + Coenzyme A; catalyst: Carnitine O-acetyltransferase (CRAT)
4. Acetyl-CoA => Malonyl-CoA; catalyst: Acetyl-CoA carboxylase 1 (ACACA)

Proteins
Carnitine O-palmitoyltransferase 1, liver isoform (CPT1A, P50416); Long-chain fatty acid transport protein 1 (SLC27A1, Q6PCB7); Mitochondrial carnitine/acylcarnitine carrier protein (SLC25A20, O43772); Long-chain-fatty-acid--CoA ligase 1 (ACSL1, P33121); Acetyl-CoA carboxylase 1 (ACACA, Q13085); Malonyl-CoA decarboxylase, mitochondrial (MLYCD, O95822); Carnitine O-palmitoyltransferase 2, mitochondrial (CPT2, P23786); Carnitine O-acetyltransferase (CRAT, P43155); Transporter

Genes in the diagram
SLC22A5

Compounds and other labels in the diagram
Acetyl-CoA; Adenosine monophosphate; Adenosine triphosphate; Biotin; Carbon dioxide; Coenzyme A; Fatty Acids; L-Acetylcarnitine; L-Carnitine; Magnesium; Malonyl-CoA; Manganese; Pyrophosphate

References
PMID 1607358, PMID 8584017, PMID 14702039, PMID 12189492, PMID 7892212

Pathway: Acylcarnitine (4Z,7E,9E,13Z,16Z,19Z)-11-hydroxydocosa-4,7,9,13,16,19-hexaenoylcarnitine (SMP0124410, PW125866)